Aromatic amino acid biosynthesis in Anaerobutyricum hallii EH1

Genome GCF_900209925.1 (Clostridia); 18 of 23 orthologous groups present.

- AroG1, 3-deoxy-D-arabino-heptulosonate 7-phosphate (DAHP) synthase (COG0722; EC 2.5.1.54): EHLA_RS00180 (WP_096241510.1, 344 aa)
  D-erythrose 4-phosphate + phosphoenolpyruvate + H2O = 7-phospho-2-dehydro-3-deoxy-D-arabino-heptonate + phosphate
- AroB, 3-dehydroquinate synthetase (COG0337; EC 4.2.3.4): EHLA_RS10235 (WP_096240744.1, 363 aa)
  7-phospho-2-dehydro-3-deoxy-D-arabino-heptonate = 3-dehydroquinate + phosphate
- AroD, 3-dehydroquinate dehydratase (COG0710; EC 4.2.1.10): EHLA_RS02620 (WP_096239215.1, 253 aa)
  3-dehydroquinate = 3-dehydroshikimate + H2O
- AroE, Shikimate 5-dehydrogenase (COG0169; EC 1.1.1.25): EHLA_RS01325 (WP_096239023.1, 311 aa), EHLA_RS02615 (WP_096239214.1, 286 aa), EHLA_RS02655 (WP_096239219.1, 291 aa)
  shikimate + NADP(+) = 3-dehydroshikimate + NADPH + H(+)
- AroK, Shikimate kinase (COG0703; EC 2.7.1.71): EHLA_RS02610 (WP_096239213.1, 263 aa), EHLA_RS09365 (WP_173854357.1, 167 aa)
  shikimate + ATP = 3-phosphoshikimate + ADP + H(+)
- AroA, 5-enolpyruvylshikimate-3-phosphate synthase (COG0128; EC 2.5.1.19): EHLA_RS05155 (WP_096239562.1, 433 aa)
  3-phosphoshikimate + phosphoenolpyruvate = 5-O-(1-carboxyvinyl)-3-phosphoshikimate + phosphate
- AroC, Chorismate synthase (COG0082; EC 4.2.3.5): EHLA_RS08940 (WP_096240390.1, 369 aa)
  5-O-(1-carboxyvinyl)-3-phosphoshikimate = chorismate + phosphate
- PheA, Chorismate mutase (COG1605; EC 5.4.99.5): EHLA_RS02610 (WP_096239213.1, 263 aa), EHLA_RS05820 (WP_096239704.1, 287 aa), EHLA_RS06520 (WP_096239877.1, 380 aa)
  chorismate = prephenate
- PheA2, Prephenate dehydratase (COG0077; EC 4.2.1.51): EHLA_RS05820 (WP_096239704.1, 287 aa), EHLA_RS06520 (WP_096239877.1, 380 aa)
  prephenate + H(+) = 3-phenylpyruvate + CO2 + H2O
- TyrA, Prephenate dehydrogenase (COG0287; EC 1.3.1.12): EHLA_RS05160 (WP_096239563.1, 367 aa)
  prephenate + NAD(+) = 3-(4-hydroxyphenyl)pyruvate + CO2 + NADH
- TrpE, Anthranilate/para-aminobenzoate synthases component I (COG0147): EHLA_RS16565 (WP_242970672.1, 173 aa)
- PabA, Anthranilate/para-aminobenzoate synthase component II (glutamine amidotransferase) (COG0512): EHLA_RS04955 (WP_096239533.1, 187 aa)
- TrpD, Anthranilate phosphoribosyltransferase glycosyltransferase domain (COG0547; EC 2.4.2.18): EHLA_RS08985 (WP_021906743.1, 335 aa)
  N-(5-phospho-beta-D-ribosyl)anthranilate + diphosphate = 5-phospho-alpha-D-ribose 1-diphosphate + anthranilate
- TrpF, Phosphoribosylanthranilate isomerase (COG0135; EC 5.3.1.24): EHLA_RS04965 (WP_096239535.1, 207 aa)
  N-(5-phospho-beta-D-ribosyl)anthranilate = 1-(2-carboxyphenylamino)-1-deoxy-D-ribulose 5-phosphate
- TrpC, Indole-3-glycerol phosphate synthase (COG0134; EC 4.1.1.48): EHLA_RS04960 (WP_096239534.1, 261 aa)
  1-(2-carboxyphenylamino)-1-deoxy-D-ribulose 5-phosphate + H(+) = (1S,2R)-1-C-(indol-3-yl)glycerol 3-phosphate + CO2 + H2O
- TrpA, Tryptophan synthase alpha chain (COG0159; EC 4.2.1.20): EHLA_RS04975 (WP_096239537.1, 263 aa)
  (1S,2R)-1-C-(indol-3-yl)glycerol 3-phosphate + L-serine = D-glyceraldehyde 3-phosphate + L-tryptophan + H2O
- TrpB, Tryptophan synthase beta chain (COG0133; EC 4.2.1.20): EHLA_RS04970 (WP_096239536.1, 390 aa)
  (1S,2R)-1-C-(indol-3-yl)glycerol 3-phosphate + L-serine = D-glyceraldehyde 3-phosphate + L-tryptophan + H2O
- TrpB2, Predicted alternative tryptophan synthase beta-subunit (paralog of TrpB) (COG1350; EC 4.2.1.20): EHLA_RS13610 (WP_096241167.1, 458 aa)
  (1S,2R)-1-C-(indol-3-yl)glycerol 3-phosphate + L-serine = D-glyceraldehyde 3-phosphate + L-tryptophan + H2O
Not found in this genome: AroGA (COG2876), AroG2 (COG3200), AroQ (COG0757), AroK2 (COG1685), AroH (COG4401)
